16S rRNA modification in Slackia heliotrinireducens DSM 20476

Genome GCF_000023885.1 (Actinomycetota); 9 of 16 orthologous groups present.

- RsmA, 16S rRNA A1518 and A1519 N6-dimethyltransferase RsmA/KsgA/DIM1 (COG0030; EC 2.1.1.182): SHEL_RS03650 (WP_012797909.1, 296 aa)
- RsmB, 16S rRNA C967 or C1407 C5-methylase, RsmB/RsmF family (COG0144; EC 2.1.1.176): SHEL_RS04855 (WP_012798132.1, 531 aa)
- RsmD, 16S rRNA G966 N2-methylase RsmD (COG0742; EC 2.1.1.171): SHEL_RS04905 (WP_050749634.1, 197 aa)
- RsmG, 16S rRNA G527 N7-methylase RsmG (COG0357; EC 2.1.1.170): SHEL_RS14025 (WP_012799931.1, 237 aa)
- RmsH, 16S rRNA C1402 N4-methylase RsmH (COG0275; EC 2.1.1.199): SHEL_RS04300 (WP_012798029.1, 318 aa)
- RsmI, 16S rRNA C1402 (ribose-2'-O) methylase RsmI (COG0313; EC 2.1.1.198): SHEL_RS03605 (WP_012797900.1, 280 aa)
- RimM, 16S rRNA maturation factor RimM (COG0806): SHEL_RS05385 (WP_012798237.1, 185 aa)
- RsuA, 16S rRNA U516 or 23S rRNA U2605 pseudouridylate synthase RsuA (COG1187; EC 5.4.99.19): SHEL_RS04720 (WP_012798106.1, 249 aa)
- YbeY, 16S rRNA maturation RNase YbeY (COG0319): SHEL_RS05075 (WP_012798175.1, 163 aa)
Not found in this genome: RsmC (COG2813), RsmE (COG1385), IMP4 (COG2136), Nop10 (COG2260), Tsr3 (COG2042), GAR1 (COG3277), RlmE (COG0293)
